Glycerol fermentation in Phialocephala subalpina

Class: Polyol metabolism. Proteins placed by automatic annotation (unreviewed entries).

Sub-pathway: glycerone phosphate from glycerol (oxidative route)
Step 2 of 2: glycerone kinase (EC 2.7.1.29); triokinase (EC 2.7.1.28). Genes: PAC_07157 (A0A1L7WWX7), PAC_12773 (A0A1L7XD06), PAC_19654 (A0A1L7XXH9)
  dihydroxyacetone + ATP = dihydroxyacetone phosphate + ADP + H(+) [RHEA:15773]
  D-glyceraldehyde + ATP = D-glyceraldehyde 3-phosphate + ADP + H(+) [RHEA:13941]
